EMBL GEMs Corynebacterium lubricantis DSM 45231: Glycine and Serine Metabolism
Organism: Corynebacterium lubricantis DSM 45231
9 reactions and 12 genes.
The model file names no subsystems; reactions are grouped by the subsystem or pathway that their identifiers have in BiGG, VMH, KEGG or MetaCyc, so a group may be only a fragment of its pathway.

1. D-serine dehydrogenase
   Nicotinamide adenine dinucleotide phosphate + D-Serine <-> 2-Aminomalonate semialdehyde + H+ + Nicotinamide adenine dinucleotide phosphate - reduced  (cytosol)
   Genes: WP_018296720.1

2. L-serine dehydrogenase, EC 1.1.1.276
   Nicotinamide adenine dinucleotide phosphate + L-Serine <-> 2-Aminomalonate semialdehyde + H+ + Nicotinamide adenine dinucleotide phosphate - reduced  (cytosol)
   Genes: WP_018296720.1 or WP_018296890.1

3. Glycerate kinase, EC 2.7.1.31
   ATP + (R)-Glycerate -> D-Glycerate 2-phosphate + ADP + H+  (cytosol)
   Genes: WP_018297023.1 or WP_083912598.1

4. Phosphoglycerate dehydrogenase, EC 1.1.1.95
   3-Phospho-D-glycerate + Nicotinamide adenine dinucleotide -> 3-Phosphohydroxypyruvate + H+ + Nicotinamide adenine dinucleotide - reduced  (cytosol)
   Genes: WP_083912558.1

5. Phosphoserine transaminase, EC 2.6.1.52
   3-Phosphohydroxypyruvate + L-Glutamate -> 2-Oxoglutarate + O-Phospho-L-serine  (cytosol)
   Genes: WP_018297608.1

6. Phosphoserine phosphatase (L-serine), EC 3.1.3.3
   H2O + O-Phospho-L-serine -> Phosphate + L-Serine  (cytosol)
   Genes: WP_018295540.1 or WP_018296191.1 or WP_018297854.1

7. Glycine hydroxymethyltransferase, reversible, EC 2.1.2.1
   L-Serine + 5,6,7,8-Tetrahydrofolate <-> Glycine + H2O + 5,10-Methylenetetrahydrofolate  (cytosol)
   Genes: WP_018297481.1

8. L-serine deaminase, EC 4.3.1.19
   L-Serine -> Ammonium + Pyruvate  (cytosol)
   Genes: WP_018295623.1

9. D-serine deaminase, EC 4.3.1.18
   D-Serine -> Ammonium + Pyruvate  (cytosol)
   Genes: WP_018295623.1 or WP_018298002.1